Organism: Schrenkiella parvula
Source: MapMan bin assignment (PLAZA 5.0)

Genes assigned to this bin (18):
Sp1g08490, Sp1g17590, Sp1g24420, Sp1g24430, Sp1g24440, Sp1g26730, Sp1g33600, Sp1g34630, Sp1g34635, Sp2g05610, Sp4g03160, Sp4g16100, Sp6g09080, Sp7g15890, Sp7g15900, Sp7g15910, Sp7g15920, Sp7g15930

MapMan bin: Solute transport > carrier-mediated transport > DMT superfamily > organic cation transporter (PUP)
Identifier: 24.2.1.6
Parent bin: Solute transport > carrier-mediated transport > DMT superfamily
